EMBL GEMs Sporomusa ovata DSM 2662: Fatty acid synthesis
Organism: Sporomusa ovata DSM 2662
4 reactions and 2 genes.
The model file names no subsystems; reactions are grouped by the subsystem or pathway that their identifiers have in BiGG, VMH, KEGG or MetaCyc, so a group may be only a fragment of its pathway.

- 3 H+ + Malonyl-[acyl-carrier protein] + 2 NADPH + Octadecanoyl-ACP (n-C18:0ACP) => Acyl carrier protein + CO2 + H2O + 2 NADP+ + Eicosanoyl-ACP (n-C20:0) in the cytosol. Fatty acid biosynthesis (n-C20:0), no gene assigned.
- Acetyl-CoA + 23 H+ + 8 Malonyl-CoA + 16 NADPH => 8 CO2 + 9 CoA + 7 H2O + 16 NADP+ + Octadecanoate (n-C18:0) in the cytosol. B-ketoacyl synthetase (octadecanoate) (EC 2.3.1.41), encoded by WP_021166677.1 and WP_021167515.1.
- Acetyl-CoA + 22 H+ + 8 Malonyl-CoA + 15 NADPH => 8 CO2 + 9 CoA + 7 H2O + 15 NADP+ + Octadecenoate (n-C18:1) in the cytosol. B-ketoacyl synthetase (n-C18:1), encoded by WP_021166677.1 and WP_021167515.1.
- Acetyl-CoA + 19 H+ + 7 Malonyl-CoA + 13 NADPH => 7 CO2 + 8 CoA + 6 H2O + Hexadecenoate (n-C16:1) + 13 NADP+ in the cytosol. B-ketoacyl synthetase (n-C16:1), encoded by WP_021166677.1 and WP_021167515.1.

Genes: WP_021166677.1, WP_021167515.1